One subsystem of Aeromonas_bestiarum_S6_bc6__testmultiplegenomes_RAST_fbamodel_SEED_model (TheMEMOLab/SalmonMicrobialGenomeAtlas_SMGA), a genome-scale metabolic model of Aeromonas bestiarum: 15 reactions and 15 genes.
The model file names no subsystems; reactions are grouped by the subsystem or pathway that their identifiers have in BiGG, VMH, KEGG or MetaCyc, so a group may be only a fragment of its pathway.

1. 5-Amino-2-oxopentanoate:2-oxoglutarate aminotransferase, EC 2.6.1.9
   2-Oxoglutarate + L-histidinol-phosphate <=> L-Glutamate + imidazole acetol-phosphate  (cytosol_0)
   Genes: Aeromonas_bestiarum_S6_bc6__testmultiplegenomes.RAST.CDS.1405

2. N-Formimino-L-glutamate formiminohydrolase, EC 3.5.3.8
   L-Glutamate + Formamide => H2O + N-Formimino-L-glutamate  (cytosol_0)
   Genes: Aeromonas_bestiarum_S6_bc6__testmultiplegenomes.RAST.CDS.3950

3. 1 5 phospho D ribosyl ATP diphosphate phospho alpha D ribosyl transferase, EC 2.4.2.17
   ATP + PRPP => PPi + H+ + Phosphoribosyl-ATP  (cytosol_0)
   Genes: Aeromonas_bestiarum_S6_bc6__testmultiplegenomes.RAST.CDS.1403

4. Phosphoribosyl-ATP pyrophosphohydrolase, EC 3.6.1.31
   H2O + Phosphoribosyl-ATP => PPi + 2 H+ + Phosphoribosyl-AMP  (cytosol_0)
   Genes: Aeromonas_bestiarum_S6_bc6__testmultiplegenomes.RAST.CDS.1413

5. 1-(5-phospho-D-ribosyl)-AMP 1,6-hydrolase, EC 3.5.4.19
   H2O + Phosphoribosyl-AMP <=> phosphoribosylformiminoaicar-phosphate  (cytosol_0)
   Genes: Aeromonas_bestiarum_S6_bc6__testmultiplegenomes.RAST.CDS.1413

6. N 5 Phospho D ribosylformimino 5 amino 1 5 phospho D ribosyl 4 imidazolecarboxamide ketol isomerase, EC 5.3.1.16
   H+ + phosphoribosylformiminoaicar-phosphate <=> phosphoribulosylformimino-AICAR-phosphate  (cytosol_0)
   Genes: Aeromonas_bestiarum_S6_bc6__testmultiplegenomes.RAST.CDS.1408

7. Imidazole-glycerol-3-phosphate synthase, EC 2.4.2.-, 4.1.3.-, 4.3.2.10
   L-Glutamine + phosphoribulosylformimino-AICAR-phosphate => L-Glutamate + 2 H+ + D-erythro-imidazol-glycerol-phosphate + AICAR  (cytosol_0)
   Genes: Aeromonas_bestiarum_S6_bc6__testmultiplegenomes.RAST.CDS.1407 or Aeromonas_bestiarum_S6_bc6__testmultiplegenomes.RAST.CDS.1412

8. D-erythro-1-(Imidazol-4-yl)glycerol 3-phosphate hydro-lyase, EC 4.2.1.19
   D-erythro-imidazol-glycerol-phosphate => H2O + imidazole acetol-phosphate  (cytosol_0)
   Genes: Aeromonas_bestiarum_S6_bc6__testmultiplegenomes.RAST.CDS.1406

9. L-Histidinol-phosphate phosphohydrolase, EC 3.1.3.15
   H2O + L-histidinol-phosphate => Phosphate + L-Histidinol  (cytosol_0)
   Genes: Aeromonas_bestiarum_S6_bc6__testmultiplegenomes.RAST.CDS.1406

10. L-Histidinol:NAD+ oxidoreductase, EC 1.1.1.23
   NAD + L-Histidinol <=> NADH + H+ + L-Histidinal  (cytosol_0)
   Genes: Aeromonas_bestiarum_S6_bc6__testmultiplegenomes.RAST.CDS.1404

11. L-Histidinal:NAD+ oxidoreductase, EC 1.1.1.23
   H2O + NAD + L-Histidinal => NADH + 2 H+ + L-Histidine  (cytosol_0)
   Genes: Aeromonas_bestiarum_S6_bc6__testmultiplegenomes.RAST.CDS.1404

12. L histidine ammonia lyase urocanate forming, EC 4.3.1.3
   L-Histidine => NH3 + Urocanate  (cytosol_0)
   Genes: Aeromonas_bestiarum_S6_bc6__testmultiplegenomes.RAST.CDS.3952

13. 4,5-Dihydro-4-oxo-5-imidazolepropanoate hydro-lyase, EC 4.2.1.49
   H+ + 4-Imidazolone-5-propanoate <=> H2O + Urocanate  (cytosol_0)
   Genes: Aeromonas_bestiarum_S6_bc6__testmultiplegenomes.RAST.CDS.3951

14. 4-imidazolone-5-propanoate amidohydrolase, EC 3.5.2.7
   H2O + H+ + 4-Imidazolone-5-propanoate => N-Formimino-L-glutamate  (cytosol_0)
   Genes: Aeromonas_bestiarum_S6_bc6__testmultiplegenomes.RAST.CDS.3949

15. Imidazole acetaldehyde:NAD+ oxidoreductase, EC 1.2.1.3
   H2O + NAD + Imidazole acetaldehyde => NADH + 2 H+ + 4-Imidazoleacetate  (cytosol_0)
   Genes: Aeromonas_bestiarum_S6_bc6__testmultiplegenomes.RAST.CDS.2181 or Aeromonas_bestiarum_S6_bc6__testmultiplegenomes.RAST.CDS.3806 or Aeromonas_bestiarum_S6_bc6__testmultiplegenomes.RAST.CDS.200

Subsystem: Histidine metabolism